# Tmt1a
Organism: Rattus norvegicus (translated from human by orthology)
Evidence: text mining, prediction, high-throughput screens or automatic expansion of pathway diagrams; not curated as such by hand
Identifier: A0A9K3Y7R7

Text-mined or predicted regulation:
1. Transcription factors without a cited paper, each regulates transcription of Tmt1a: Bach2, Pou2f1 [ReMap, DoRothEA confidence D]; Fos, Hnf4a, Runx1, Tp53 [PAZAR, DoRothEA confidence D]; Pax5, Srebf2 [ENCODE-proximal]; Prdm14 [HOCOMOCO, PAZAR, DoRothEA confidence C]; Spi1 [ENCODE-proximal, HOCOMOCO, JASPAR, PAZAR, DoRothEA confidence C]